L-serine biosynthesis II

Organism: Zea mays
Source: CornCyc table of 20230103 (computationally predicted pathway/genome database)

Steps:
1. H2O + 3-phospho-D-glycerate => D-glycerate + phosphate (EC 3.1.3.38; 3-PHOSPHOGLYCERATE-PHOSPHATASE-RXN; location: periplasm (sensu Gram-negative Bacteria))
   no enzyme is linked to this step in the database
2. D-glycerate + NAD(P)+ => hydroxypyruvate + NAD(P)H + H+ (EC 1.1.1.81; HYDROXYPYRUVATE-REDUCTASE-RXN)
   enzyme: hydroxypyruvate reductase, encoded by Zm00001eb088840, Zm00001eb097200, Zm00001eb229250, Zm00001eb299920, Zm00001eb338070, Zm00001eb418650, Zm00001eb418680
3. L-alanine + hydroxypyruvate <=> pyruvate + L-serine (EC 2.6.1.51; SERINE--PYRUVATE-AMINOTRANSFERASE-RXN)
   enzyme: serine--pyruvate aminotransferase, encoded by Zm00001eb034260
4. hydroxypyruvate + glycine <=> glyoxylate + L-serine (EC 2.6.1.45; SERINE--GLYOXYLATE-AMINOTRANSFERASE-RXN)
   enzyme: serine-glyoxylate aminotransferase, encoded by Zm00001eb034260, Zm00001eb034320, Zm00001eb034570
   follows step 2

Genes (10): Zm00001eb088840, Zm00001eb097200, Zm00001eb229250, Zm00001eb299920, Zm00001eb338070, Zm00001eb418650, Zm00001eb418680, Zm00001eb034260, Zm00001eb034320, Zm00001eb034570

Identifier: PWY-8011
Synonyms: glycerate–serine pathway
Pathway class: L-serine Biosynthesis
Linked pathways: 3-phospho-D-glycerate -> glycolysis IV
Expected taxonomic range: Viridiplantae
Expected taxonomic range: Viridiplantae
References: PMID 29593770, 10970181, 9177031, 21205613, 23098902, 13385257, 4315933

Summary (from the reference record of this pathway):
General Background L-serine biosynthesis is a major metabolic pathway in many organisms. Its end product, L-serine, is not only used in protein synthesis, but also as a precursor for the biosynthesis of glycine, cysteine, tryptophan, and phospholipids. In addition, it directly or indirectly serves as a source of one-carbon units for the biosynthesis of various compounds. Three different L-serine biosynthetic pathways operate in plants. The best studied pathway occurs in relation to photorespiration, where serine is formed from two molecules of glycine. Another pathway, which operates in plastids and forms 3-phosphooxypyruvate as an intermediate, is described in L-serine biosynthesis I. The third pathway, described here, is initiated in the cytosol and involves a (R)-glycerate intermediate. Sbout This Pathway The glycerate–serine pathway is initiated in the cytosol by the enzyme EC 3.1.3.38, 3-phosphoglycerate phosphatase (PGA phosphatase). This enzyme, which has been described in 1971 [PMID 10970181], has not been studied since and the gene encoding it is not known yet. The enzyme has a broad specificity, but 3-phospho-D-glycerate is its preferred substrate. It is confined to the cytosol and is active at low pH (optimum pH 5.9). Its activity was found high in a C4 plant (sorghum), where serine formation via the photorespiratory pathway is very limited due to a low or absent photorespiration. So far PGA phosphatase has only been reported from plants. The second step of the pathway is catalyzed by isoforms of glycerate dehydrogenase/hydroxypyruvate reductases (HPRs). Three isoforms of hydroxypyruvate reductase have been described in plants - a peroxisomal form (HPR1) [PMID 9177031], a cytosolic form (HPR2) [PMID 3548703, 3281657, 16667010, 2039466, 18952776], and a plastidal form (HPR3) [PMID 16666441, 21205613]. While the cytosolic isoform is the most relevant to this cytosolic pathway, it is not impossible that the pathway occurs under certain conditions also in the peroxisome or plastid [PMID 29593770]. Enzymes catalyzing the last step of the pathway, aminotransferases that form L-serine from hydroxypyruvate, exist in the peroxisome, cytosol and plastid [PMID 21205613]. The reaction can proceed with either L-alanine (EC 2.6.1.51, serine—pyruvate transaminase) or glycine (EC 2.6.1.45, serine—glyoxylate transaminase) as the amino group donor. The Arabidopsis enzyme AGT1, which is classified as EC 2.6.1.14, asparagine—oxo-acid transaminase, can transaminate hydroxypyruvate using L-alanine, L-asparagine, glycine and other amino acids [PMID 23098902]. While the first enzyme of the pathway has so far been described only from plants, the later steps of the pathway, resulting in the production of L-serine from (R)-glycerate, have been described from animals [PMID 13385257] and bacteria [PMID 4315933].
